Path2Models BMID000000141736: Aflatoxin biosynthesis
Organism: Sclerotinia sclerotiorum (strain ATCC 18683 / 1980 / Ss-1)
1 reaction and 1 gene.
The model assigns no subsystems; reactions are grouped by the KEGG pathway of their KEGG reaction, so a group may be only a fragment of its pathway. Arrows are two-way because the pipeline did not curate directions.

1. Acetyl-CoA:carbon-dioxide ligase (ADP-forming), EC 6.4.1.2
   H(+) + malonyl-CoA(5-) + ADP + phosphate <-> acetyl-CoA(4-) + ATP + bicarbonate  (intracellular)
   Genes: SS1G_06348